# Coenzyme metabolism > iron-sulfur cluster assembly machinery > plastidial SUF system > assembly phase > SUF-SE sulfur transfer complex > cysteine desulfurase component NFS2

Organism: Triticum dicoccoides
Source: MapMan bin assignment (PLAZA 5.0)

Genes assigned to this bin (2):
- TRIDC4AG030860
- TRIDC4BG018990

Identifier: 7.11.1.1.2.1
Parent bin: Coenzyme metabolism > iron-sulfur cluster assembly machinery > plastidial SUF system > assembly phase > SUF-SE sulfur transfer complex
